Organism: Phyllobacterium zundukense. Proteins placed by automatic annotation (unreviewed entries).

Sub-pathway: CoA from (R)-pantothenate
Step 1 of 5: pantothenate kinase (EC 2.7.1.33). Genes: coaA (B5P45_14770, A0A2N9VXA2)
  (R)-pantothenate + ATP = (R)-4'-phosphopantothenate + ADP + H(+) [RHEA:16373]
Step 3 of 5: phosphopantothenoylcysteine decarboxylase (EC 4.1.1.36); phosphopantothenate--cysteine ligase (CTP) (EC 6.3.2.5). Genes: coaBC (B5P45_21095, A0A2N9VUF1)
  N-[(R)-4-phosphopantothenoyl]-L-cysteine + H(+) = (R)-4'-phosphopantetheine + CO2 [RHEA:16793]
  (R)-4'-phosphopantothenate + L-cysteine + CTP = N-[(R)-4-phosphopantothenoyl]-L-cysteine + CMP + diphosphate + H(+) [RHEA:19397]
Step 4 of 5: pantetheine-phosphate adenylyltransferase (EC 2.7.7.3). Genes: coaD (B5P45_02775, A0A2N9W4S2)
  (R)-4'-phosphopantetheine + ATP + H(+) = 3'-dephospho-CoA + diphosphate [RHEA:19801]
Step 5 of 5: dephospho-CoA kinase (EC 2.7.1.24). Genes: coaE (B5P45_14860, A0A2N9VWJ5)
  3'-dephospho-CoA + ATP = ADP + CoA + H(+) [RHEA:18245]

Pathway: coenzyme A biosynthesis (cofactor biosynthesis) in Phyllobacterium zundukense.
